# PGSC0003DMG400007947 targets

Organism: Solanum tuberosum
Source: PlantRegMap
Method: promoter motif matches that lie in conserved elements or pass the FunTFBS conservation filter

Targets with a functional binding site (FunTFBS) (37):
PGSC0003DMG400000219, PGSC0003DMG400002151, PGSC0003DMG400005997, PGSC0003DMG400006146, PGSC0003DMG400006360, PGSC0003DMG400007102, PGSC0003DMG400010226, PGSC0003DMG400012318, PGSC0003DMG400014732, PGSC0003DMG400014872, PGSC0003DMG400015524, PGSC0003DMG400015760, PGSC0003DMG400017720, PGSC0003DMG400017762, PGSC0003DMG400019154, PGSC0003DMG400021821, PGSC0003DMG400021966, PGSC0003DMG400022063, PGSC0003DMG400022676, PGSC0003DMG400023027, PGSC0003DMG400024055, PGSC0003DMG400024459, PGSC0003DMG400025063, PGSC0003DMG400026213, PGSC0003DMG400027233,
PGSC0003DMG400028710, PGSC0003DMG400031104, PGSC0003DMG400031816, PGSC0003DMG400033065, PGSC0003DMG400036901, PGSC0003DMG400042108, PGSC0003DMG400042840, PGSC0003DMG401018785, PGSC0003DMG401032161, PGSC0003DMG402031322, PGSC0003DMG402032161, PGSC0003DMG403002701

Targets with a motif in a conserved element (56):
PGSC0003DMG400000404, PGSC0003DMG400002645, PGSC0003DMG400003085, PGSC0003DMG400003908, PGSC0003DMG400004010, PGSC0003DMG400005245, PGSC0003DMG400006362, PGSC0003DMG400006396, PGSC0003DMG400007123, PGSC0003DMG400007318, PGSC0003DMG400007384, PGSC0003DMG400007521, PGSC0003DMG400007569, PGSC0003DMG400008056, PGSC0003DMG400008418, PGSC0003DMG400008493, PGSC0003DMG400009370, PGSC0003DMG400011250, PGSC0003DMG400011347, PGSC0003DMG400012442, PGSC0003DMG400013260, PGSC0003DMG400014362, PGSC0003DMG400015801, PGSC0003DMG400016279, PGSC0003DMG400016603,
PGSC0003DMG400016837, PGSC0003DMG400016928, PGSC0003DMG400017301, PGSC0003DMG400018362, PGSC0003DMG400019236, PGSC0003DMG400019413, PGSC0003DMG400019623, PGSC0003DMG400021325, PGSC0003DMG400021452, PGSC0003DMG400023518, PGSC0003DMG400024507, PGSC0003DMG400026267, PGSC0003DMG400027046, PGSC0003DMG400028140, PGSC0003DMG400028226, PGSC0003DMG400029552, PGSC0003DMG400030410, PGSC0003DMG400035274, PGSC0003DMG400036782, PGSC0003DMG400039966, PGSC0003DMG400040483, PGSC0003DMG400041436, PGSC0003DMG401001401, PGSC0003DMG401016183, PGSC0003DMG401016935,
PGSC0003DMG401018530, PGSC0003DMG401034099, PGSC0003DMG402010654, PGSC0003DMG402019059, PGSC0003DMG402030679, PGSC0003DMG403024899
